S-adenosyl-L-methionine biosynthesis in Oceanodroma tethys

Class: Amino-acid biosynthesis. Proteins placed by automatic annotation (unreviewed entries).

Sub-pathway: S-adenosyl-L-methionine from L-methionine
Step 1 of 1: methionine adenosyltransferase (EC 2.5.1.6). Genes: Mat2a (HYDTET_R13529, A0A7K9LWV2), Mat1a (HYDTET_R14250, A0A7K9MHM3)
  L-methionine + ATP + H2O = S-adenosyl-L-methionine + phosphate + diphosphate [RHEA:21080]

Not placed at a step:
Other members. Genes: Mat2b (HYDTET_R08657, A0A7K9LV77)
